L-phenylalanine biosynthesis in Polaribacter irgensii 23-P

Class: Amino-acid biosynthesis. Proteins placed by automatic annotation (unreviewed entries).

Sub-pathway: phenylpyruvate from prephenate
Step 1 of 1: prephenate dehydratase (EC 4.2.1.51). Genes: PI23P_02622 (A4BWL1)
  prephenate + H(+) = 3-phenylpyruvate + CO2 + H2O [RHEA:21648]
